Organism: Amazona collaria. Proteins placed by automatic annotation (unreviewed entries).

Member: phosphoenolpyruvate carboxykinase (GTP) (EC 4.1.1.32). Genes: ENSACOG00000011402.1 (A0A8B9G532)
  oxaloacetate + GTP = phosphoenolpyruvate + GDP + CO2 [RHEA:10388]
  L-seryl-[protein] + GTP = O-phospho-L-seryl-[protein] + GDP + H(+) [RHEA:64020]
Member: fructose-bisphosphatase (EC 3.1.3.11). Genes: ENSACOG00000013343.1 (A0A8B9G7R2), ENSACOG00000013331.1 (A0A8B9GC45)
  beta-D-fructose 1,6-bisphosphate + H2O = beta-D-fructose 6-phosphate + phosphate [RHEA:11064]
Member: glucose-6-phosphatase (EC 3.1.3.9). Genes: ENSACOG00000002462.1 (A0A8B9F1T8)
  D-glucose 6-phosphate + H2O = D-glucose + phosphate [RHEA:16689]
Member: triose-phosphate isomerase (EC 5.3.1.1); methylglyoxal synthase (EC 4.2.3.3). Genes: ENSACOG00000016457.1 (A0A8B9GHL9)
  D-glyceraldehyde 3-phosphate = dihydroxyacetone phosphate [RHEA:18585]
  dihydroxyacetone phosphate = methylglyoxal + phosphate [RHEA:17937]

Pathway: gluconeogenesis (carbohydrate biosynthesis) in Amazona collaria.
